Sucrose metabolism in Capsicum baccatum

Class: Glycan biosynthesis. Proteins placed by automatic annotation (unreviewed entries).

Other members. Genes: CQW23_10197 (A0A2G2WZ20), CQW23_10645 (A0A2G2X073)
